MapMan bin: Protein modification > phosphorylation > protein kinase (BUB)
Species: Oropetium thomaeum
Database: MapMan bin assignment (PLAZA 5.0)
Identifier: 18.4.8
Parent bin: Protein modification > phosphorylation

Genes assigned to this bin (1):
- Ot_Chr7_g13430
